Gluconeogenesis in Streptomyces roseirectus

Class: Carbohydrate biosynthesis. Proteins placed by automatic annotation (unreviewed entries).

Member: phosphoenolpyruvate carboxykinase (GTP) (EC 4.1.1.32). Genes: pckG (IAG44_14400, A0A7H0ICJ7)
  oxaloacetate + GTP = phosphoenolpyruvate + GDP + CO2 [RHEA:10388]
Member: fructose-bisphosphatase (EC 3.1.3.11). Genes: glpX (IAG44_14050, A0A7H0ICD7)
  beta-D-fructose 1,6-bisphosphate + H2O = beta-D-fructose 6-phosphate + phosphate [RHEA:11064]
Member: glucose-6-phosphate isomerase (EC 5.3.1.9). Genes: pgi (IAG44_06720, A0A7H0I8P9)
  alpha-D-glucose 6-phosphate = beta-D-fructose 6-phosphate [RHEA:11816]
Member: triose-phosphate isomerase (EC 5.3.1.1). Genes: tpiA (IAG44_30575, A0A7H0IKP6)
  D-glyceraldehyde 3-phosphate = dihydroxyacetone phosphate [RHEA:18585]
